# RNA processing > RNA modification > tRNA methylation > tRNA uridine-methyltransferase (TRM2)

Organism: Brachypodium distachyon
Source: MapMan bin assignment (PLAZA 5.0)

Genes assigned to this bin (2):
- LOC100834589 (uncharacterized RNA methyltransferase BH0687)
- LOC100838257 (zinc finger CCCH domain-containing protein 24)

Identifier: 16.5.7.7
Parent bin: RNA processing > RNA modification > tRNA methylation
